Nutrient uptake > phosphorus assimilation > phosphate uptake
Asparagus officinalis, MapMan bin assignment (PLAZA 5.0)

Identifier: 25.3.2
Parent bin: Nutrient uptake > phosphorus assimilation
Child terms with annotated genes: Nutrient uptake > phosphorus assimilation > phosphate uptake > phosphate transporter (PHT1) (9); Nutrient uptake > phosphorus assimilation > phosphate uptake > phosphate transporter (PHO1) (2); Nutrient uptake > phosphorus assimilation > phosphate uptake > phosphate transporter trafficking factor (PHF1) (2)

Nutrient uptake > phosphorus assimilation > phosphate uptake > phosphate transporter (PHT1) (9):
evm.TU.AsparagusV1_05.2726.V1.1, evm.TU.AsparagusV1_07.729.V1.1, evm.TU.AsparagusV1_05.2725.V1.1, evm.TU.AsparagusV1_04.1823.V1.1, evm.TU.AsparagusV1_05.1518.V1.1, evm.TU.AsparagusV1_07.1889.V1.1, evm.TU.AsparagusV1_05.1517.V1.1, evm.TU.AsparagusV1_09.1146.V1.1, evm.TU.AsparagusV1_07.1888.V1.1

Nutrient uptake > phosphorus assimilation > phosphate uptake > phosphate transporter (PHO1) (2):
evm.TU.AsparagusV1_07.1953.V1.1, evm.TU.AsparagusV1_01.2796.V1.1

Nutrient uptake > phosphorus assimilation > phosphate uptake > phosphate transporter trafficking factor (PHF1) (2):
- evm.TU.AsparagusV1_01.1665.V1.1
- evm.TU.AsparagusV1_03.1984.V1.1
